Amino sugar and nucleotide sugar metabolism in Enemella dayhoffiae
Subsystem of 2016507.3 (emmamglass/ProbioticsAndWomensHealth), a genome-scale metabolic model of Enemella dayhoffiae. It holds 17 reactions and 18 genes.
The model file names no subsystems; reactions are grouped by the subsystem or pathway that their identifiers have in BiGG, VMH, KEGG or MetaCyc, so a group may be only a fragment of its pathway.
Identifiers like mik:FOE78_14800 are KEGG genes, often of other species, which seem to stand in for this genome's matching genes.

1. Ctp:N-Glycoloylneuraminate Cytidylyltransferase (rxn02943_c), EC 2.7.7.43
   NeuNGc + CTP => CMP-NeuNGc + PPi + H+  (cytosol)
   Genes: mik:FOE78_14800

2. chitobiose N-acetylglucosaminohydrolase (rxn15005_c), EC 3.2.1.52
   Chitobiose + H2O <=> 2 N-Acetyl-beta-D-glucosamine  (cytosol)
   Genes: tdf:H9L22_12570 or jme:EEW87_002065 or rmg:Rhom172_1941 or hhd:HBHAL_2473 or mik:FOE78_22210 or rbar:AWN76_000305

3. N-Acetylmuramate 6-Phosphate Hydro-Lyase (N-Acetyl-D-Glucosamine 6-Phosphate Forming) (rxn15745_c), EC 4.2.1.126
   2-acetamido-3-O-[(1R)-1-carboxylatoethyl]-2-deoxy-6-O-phosphonato-beta-D-glucopyranose + H2O <=> N-Acetyl-D-glucosamine 6-phosphate + D-Lactate  (cytosol)
   Genes: tdf:H9L22_12580

4. N-Acetyl-D-glucosamine-6-phosphate amidohydrolase (rxn01484_c), EC 3.5.1.25
   H2O + N-Acetyl-D-glucosamine 6-phosphate <=> Acetate + D-Glucosamine phosphate  (cytosol)
   Genes: ppc:HMPREF9154_0746

5. Phosphoglucosamine Mutase (rxn32450_c), EC 5.4.2.10
   D-Glucosamine phosphate <=> D-Glucosamine1-phosphate  (cytosol)
   Genes: mgg:MPLG2_2343

6. Glucosamine-1-Phosphate N-Acetyltransferase (rxn30020_c), EC 2.3.1.157
   D-Glucosamine1-phosphate + Acetyl-CoA => CoA + H+ + N-Acetyl-D-glucosamine1-phosphate  (cytosol)
   Genes: tfa:BW733_11740

7. Udp-N-Acetylglucosamine Diphosphorylase (rxn30068_c), EC 2.7.7.23
   UTP + N-Acetyl-D-glucosamine1-phosphate <=> UDP-N-acetylglucosamine + PPi  (cytosol)
   Genes: tfa:BW733_11740

8. Phosphoenolpyruvate:Udp-N-Acetyl-D-Glucosamine 1-Carboxyvinyl-Transferase (rxn00461_c), EC 2.5.1.7
   UDP-N-acetylglucosamine + Phosphoenolpyruvate => UDP-N-acetylglucosamine enolpyruvate + Phosphate  (cytosol)
   Genes: mik:FOE78_13860

9. UDP-N-acetylmuramate:NADP+ oxidoreductase (rxn02285_c), EC 1.1.1.158, 1.3.1.98
   UDP-MurNAc + NADP <=> UDP-N-acetylglucosamine enolpyruvate + NADPH + H+  (cytosol)
   Genes: mph:MLP_10560

10. UDP-N-acetylmuramate:NADP+ oxidoreductase (rxn02284_c), EC 1.1.1.158, 1.3.1.98
   UDP-MurNAc + NAD <=> NADH + H+ + UDP-N-acetylglucosamine enolpyruvate  (cytosol)
   Genes: mph:MLP_10560

11. D-Glucosamine-6-Phosphate Aminohydrolase (Ketol Isomerizing) (rxn15061_c), EC 3.5.99.6
   H2O + D-Glucosamine phosphate <=> NH3 + 6-O-phosphonato-beta-D-fructofuranose  (cytosol)
   Genes: msm:MSMEG_2118 or chg:AXF12_07735

12. Atp:D-Glucosamine 6-Phosphotransferase (rxn31936_c), EC 2.7.1.1, 2.7.1.8
   GLUM + ATP <=> ADP + H+ + D-Glucosamine phosphate  (cytosol)
   Genes: tdf:H9L22_12550

13. phosphoenolpyruvate:N-acetyl-D-mannosamine C-(1-carboxyvinyl)transferase (phosphate-hydrolysing, 2-carboxy-2-oxoethyl-forming) (rxn15255_c), EC 2.5.1.56
   N-Acetyl-D-mannosamine + H2O + Phosphoenolpyruvate => Phosphate + 5-acetamido-3,5-dideoxy-D-glycero-beta-D-galacto-non-2-ulopyranosonate  (cytosol)
   Genes: sbh:SBI_04660

14. CTP:N-acetylneuraminate cytidylyltransferase (rxn15146_c), EC 2.7.7.43
   5-acetamido-3,5-dideoxy-D-glycero-beta-D-galacto-non-2-ulopyranosonate + CTP => CMP-N-acetylneuraminate + PPi + H+  (cytosol)
   Genes: mik:FOE78_14800

15. Phosphoenolpyruvate:N-Acetyl-D-Mannosamine-6-Phosphate C-(1-Carboxyvinyl)Transferase (Phosphate-Hydrolysing, 2-Carboxy-2-Oxoethyl-Forming) (rxn03064_c), EC 2.5.1.56, 2.5.1.57
   N-Acetylmannosamine 6-phosphate + H2O + Phosphoenolpyruvate => N-Acetylneuraminate 9-phosphate + Phosphate  (cytosol)
   Genes: sbh:SBI_04660

16. CDP-4-dehydro-3,6-dideoxy-D-glucose:NAD+ 3-oxydoreductase (rxn02432_c), EC 1.17.1.1
   CDP-4-dehydro-3,6-dideoxy-D-glucose + H2O + NAD <=> CDP-4-dehydro-6-deoxy-D-glucose + NADH + H+  (cytosol)
   Genes: gca:Galf_2690

17. CDP-4-dehydro-3,6-dideoxy-D-glucose:NADP+ 3-oxydoreductase (rxn02433_c), EC 1.17.1.1
   H2O + NADP + CDP-4-dehydro-3,6-dideoxy-D-glucose <=> NADPH + H+ + CDP-4-dehydro-6-deoxy-D-glucose  (cytosol)
   Genes: gca:Galf_2690

Genes: tfa:BW733_11740, mgg:MPLG2_2343, mik:FOE78_14800, tdf:H9L22_12570, jme:EEW87_002065, rmg:Rhom172_1941, hhd:HBHAL_2473, mik:FOE78_22210, rbar:AWN76_000305, msm:MSMEG_2118, chg:AXF12_07735, tdf:H9L22_12580, ppc:HMPREF9154_0746, sbh:SBI_04660, mph:MLP_10560, tdf:H9L22_12550, gca:Galf_2690, mik:FOE78_13860